Selenocompound metabolism - Thermococcus barophilus
KEGG pathway tba00450
Organism: Thermococcus barophilus (Prokaryotes > Archaea > Methanobacteriota > Thermococcus)
Derived from the reference map by orthology, which does not show that the pathway is active here.
Only part of this genome's gene assignments is listed here.
Class: Metabolism > Metabolism of other amino acids

[Reactions]
  L-Selenocysteine => L-Alanine + Hydrogen selenide. L-Selenocysteine + Reduced acceptor <=> Hydrogen selenide + L-Alanine + Acceptor (R03599, EC 4.4.1.16). Catalysed by cysteine desulfurase / selenocysteine lyase: TERMP_01439.
  Selenate => Adenylyl selenate. ATP + Selenate <=> Diphosphate + Adenylyl selenate (R04929, EC 2.7.7.4). Catalysed by sulfate adenylyltransferase: TERMP_02058.
  Se-Methyl-L-selenocysteine => Methaneselenol. Se-Methyl-L-selenocysteine + H2O <=> Pyruvate + Ammonia + Methaneselenol (R09366, EC 4.4.1.1). Catalysed by cystathionine gamma-lyase: TERMP_01385.
  L-Selenomethionine => Methaneselenol. L-Selenomethionine + H2O <=> Methaneselenol + Ammonia + 2-Oxobutanoate (R04770, EC 4.4.1.1). Catalysed by cystathionine gamma-lyase: TERMP_01385.
  L-Selenomethionine => Selenomethionyl-tRNA(Met). ATP + L-Selenomethionine + tRNA(Met) <=> AMP + Diphosphate + Selenomethionyl-tRNA(Met) (R04773, EC 6.1.1.10). Catalysed by methionyl-tRNA synthetase: TERMP_00738.
  Selenite => Hydrogen selenide. Hydrogen selenide + 3 NADP+ + 3 H2O <=> Selenite + 3 NADPH + 5 H+ (R03596, EC 1.8.1.9). Catalysed by thioredoxin reductase (NADPH): TERMP_01537.
  Methylselenic acid => Methaneselenol. 2 NADPH + 2 H+ + Methylselenic acid <=> 2 NADP+ + 2 H2O + Methaneselenol (R09372, EC 1.8.1.9). Catalysed by thioredoxin reductase (NADPH): TERMP_01537.
